Pyruvate fermentation to lactate in Lusitaniella coriacea LEGE 07157

Class: Fermentation. Proteins placed by automatic annotation (unreviewed entries).

Sub-pathway: (S)-lactate from pyruvate
Step 1 of 1: L-lactate dehydrogenase (EC 1.1.1.27). Genes: ldh (IQ249_12470, A0A8J7JB83)
  (S)-lactate + NAD(+) = pyruvate + NADH + H(+) [RHEA:23444]
